UMP biosynthesis via salvage pathway in Parastrongyloides trichosuri

Class: Pyrimidine metabolism. Proteins placed by automatic annotation (unreviewed entries).

Sub-pathway: UMP from uridine
Step 1 of 1: uridine/cytidine kinase (EC 2.7.1.48). Genes: A0A0N4Z390, A0A0N4ZAK7, A0A0N4ZLU3
  cytidine + ATP = CMP + ADP + H(+) [RHEA:24674]
  uridine + ATP = UMP + ADP + H(+) [RHEA:16825]
